Biotin biosynthesis in Neobacillus massiliamazoniensis

Class: Cofactor biosynthesis. Proteins placed by automatic annotation (unreviewed entries).

Sub-pathway: 7,8-diaminononanoate from 8-amino-7-oxononanoate (SAM route)
Step 1 of 1: adenosylmethionine--8-amino-7-oxononanoate transaminase (EC 2.6.1.62). Genes: bioA (BN000_01106, A0A0U1NT34)
  (8S)-8-amino-7-oxononanoate + S-adenosyl-L-methionine = S-adenosyl-4-methylsulfanyl-2-oxobutanoate + (7R,8S)-7,8-diammoniononanoate [RHEA:16861]

Sub-pathway: biotin from 7,8-diaminononanoate
Step 1 of 2: dethiobiotin synthase (EC 6.3.3.3). Genes: bioD (BN000_01107, A0A0U1NT48)
  (7R,8S)-7,8-diammoniononanoate + CO2 + ATP = (4R,5S)-dethiobiotin + ADP + phosphate + 3 H(+) [RHEA:15805]
  (7R,8S)-8-amino-7-(carboxyamino)nonanoate + ATP = (4R,5S)-dethiobiotin + ADP + phosphate + H(+) [RHEA:63684]
Step 2 of 2: biotin synthase (EC 2.8.1.6). Genes: bioB (BN000_01109, A0A0U1NT29)
  (4R,5S)-dethiobiotin + (sulfur carrier)-SH + 2 reduced [2Fe-2S]-[ferredoxin] + 2 S-adenosyl-L-methionine = (sulfur carrier)-H + biotin + 2 5'-deoxyadenosine + 2 L-methionine + 2 oxidized [2Fe-2S]-[ferredoxin] [RHEA:22060]
